Cell wall organisation > cellulose > cellulose synthase complex (CSC) > CSC trafficking > regulatory protein (SHOU4)
Acer truncatum, MapMan bin assignment (PLAZA 5.0)

Identifier: 21.1.1.3.1
Parent bin: Cell wall organisation > cellulose > cellulose synthase complex (CSC) > CSC trafficking

Genes assigned to this bin (2):
- Atru.chr1.2728
- Atru.chr1.2730
